Gluconeogenesis in Mycolicibacterium pulveris

Class: Carbohydrate biosynthesis. Proteins placed by automatic annotation (unreviewed entries).

Member: phosphoenolpyruvate carboxykinase (GTP) (EC 4.1.1.32). Genes: pckG (MPUL_20850, A0A7I7UI28)
  oxaloacetate + GTP = phosphoenolpyruvate + GDP + CO2 [RHEA:10388]
Member: fructose-bisphosphatase (EC 3.1.3.11). Genes: glpX (MPUL_34760, A0A7I7ULI1)
  beta-D-fructose 1,6-bisphosphate + H2O = beta-D-fructose 6-phosphate + phosphate [RHEA:11064]
Member: pyruvate, water dikinase (EC 2.7.9.2). Genes: MPUL_51750 (A0A7I7URM6)
  pyruvate + ATP + H2O = phosphoenolpyruvate + AMP + phosphate + 2 H(+) [RHEA:11364]
Member: glucose-6-phosphate isomerase (EC 5.3.1.9). Genes: pgi (MPUL_32120, A0A7I7UKR6)
  alpha-D-glucose 6-phosphate = beta-D-fructose 6-phosphate [RHEA:11816]
Member: triose-phosphate isomerase (EC 5.3.1.1). Genes: tpiA (MPUL_51230, A0A7I7UR54)
  D-glyceraldehyde 3-phosphate = dihydroxyacetone phosphate [RHEA:18585]
Member: pyruvate carboxylase (EC 6.4.1.1). Genes: pyc (MPUL_04050, A0A7I7UDB3)
  hydrogencarbonate + pyruvate + ATP = oxaloacetate + ADP + phosphate + H(+) [RHEA:20844]
